Chorismate biosynthesis

Organism: Secale cereale
Source: Plant Reactome R-SCR-1119430; GO: chorismate biosynthetic process (GO:0009423)

Inferred computationally, by protein orthology, from the curated rice pathway; names of forms and residue numbers follow that pathway's proteins.

Parent pathway: Amino acid biosynthesis

Steps, following the curated links (steps without a link are placed after those that make their inputs):

Step 1. 2-dehydro-3-deoxyphosphoheptonate aldolase
D-erythrose-4-phosphate + H2O + PEP => 3-deoxy-D-arabino-heptulosonate-7-phosphate + Pi
Location: plastid stroma
Enzyme or catalyst: 3-deoxy-7-phosphoheptulonate synthase, 3-deoxy-7-phosphoheptulonate synthase activity (EC 2.5.1.54)
Where:
  PEP = phosphonatoenolpyruvate
  3-deoxy-D-arabino-heptulosonate-7-phosphate = 7-phospho-2-dehydro-3-deoxy-D-arabino-heptonic acid
  3-deoxy-7-phosphoheptulonate synthase = any of SECCE1Rv1G0032520, SECCE2Rv1G0081730
Followed by: step 2

Step 2. 3-dehydroquinate synthase
3-deoxy-D-arabino-heptulosonate-7-phosphate => 3DHQ + Pi
Location: plastid stroma
Enzyme or catalyst: SECCE5Rv1G0343300, 3-dehydroquinate synthase activity (EC 4.2.3.4)
Where:
  3DHQ = 3-dehydroquinate
Followed by: step 3

Step 3. 3-dehydroquinate dehydratase
3DHQ => 3-dehydro-shikimate + H2O
Location: plastid stroma
Enzyme or catalyst: SECCE3Rv1G0174330, 3-dehydroquinate dehydratase activity (EC 4.2.1.10)
Where:
  3-dehydro-shikimate = 3-dehydroshikimic acid
Followed by: step 4

Step 4. Shikimate 5-dehydrogenase
3-dehydro-shikimate + NADPH => SKM + NADP+
Location: plastid stroma
Enzyme or catalyst: SECCE3Rv1G0174330, shikimate 3-dehydrogenase (NADP+) activity (EC 1.1.1.25)
Where:
  SKM = shikimic acid
Followed by: step 5

Step 5. shikimate-kinase
SKM + ATP => SKMP + ADP
Location: plastid stroma
Enzyme or catalyst: Shikimate kinase, shikimate kinase activity (EC 2.7.1.71)
Where:
  SKMP = 3-phosphoshikimic acid
  Shikimate kinase = any of SECCE2Rv1G0131950, SECCE6Rv1G0402270, SECCE6Rv1G0409510, SECCE3Rv1G0157380, SECCE4Rv1G0252340, SECCE1Rv1G0030080

Step 6. Chorismate synthase
5-enolpyruvyl-shikimate-3-phosphate + Pi => CRSM
Location: plastid stroma
Enzyme or catalyst: SECCE7Rv1G0475860, chorismate synthase activity (EC 4.2.3.5)
Where:
  5-enolpyruvyl-shikimate-3-phosphate = 5-O-(1-carboxyvinyl)-3-phosphoshikimic acid
  CRSM = chorismic acid

Members (11): SECCE1Rv1G0030080, SECCE1Rv1G0032520, SECCE2Rv1G0081730, SECCE2Rv1G0131950, SECCE3Rv1G0157380, SECCE3Rv1G0174330, SECCE4Rv1G0252340, SECCE5Rv1G0343300, SECCE6Rv1G0402270, SECCE6Rv1G0409510, SECCE7Rv1G0475860